EMBL GEMs Magnetospirillum moscoviense BB 1: Aromatic Acid Breakdown
Organism: Magnetospirillum moscoviense BB 1
3 reactions and 1 gene.
The model file names no subsystems; reactions are grouped by the subsystem or pathway that their identifiers have in BiGG, VMH, KEGG or MetaCyc, so a group may be only a fragment of its pathway.

- H+ [periplasm] + 3 Hydroxyphenylacetic acid [periplasm] -> H+ [cytosol] + 3 Hydroxyphenylacetic acid [cytosol]. HPA permease, no gene assigned.
- H+ + NADH + O2 + 3 Hydroxyphenylacetic acid -> H2O + NAD+ + 3-4-Dihydroxyphenylacetate in the cytosol. HPA monooxygenase (EC 1.14.14.9), no gene assigned.
- Phenylacetic acid [extracellular space] <-> Phenylacetic acid [periplasm]. Phenylacetic acid transport via outer membrane porin, encoded by WP_082910950.1.